Sulfite reduction in Sulfurospirillum barnesii SES-3

Class: Sulfur metabolism. Proteins placed by automatic annotation (unreviewed entries).

Other members. Genes: Sulba_0770 (I3XVV0)
